Cell wall polysaccharide biosynthesis in Corynebacterium lactis RW2-5

Class: Cell wall biogenesis. Proteins placed by automatic annotation (unreviewed entries).

Other members. Genes: CLAC_00500 (A0A0K2GXF5)
